A KEGG organism pathway
Organism: Neodiprion pinetum (white pine sawfly) (Eukaryotes > Animals > Insects > Hymenoptera)
Derived from the reference map by orthology, which does not show that the pathway is active here.

Reaction sequence 1 (genes listed for only part of it)
Step 1: (6Z,9Z,12Z,15Z,18Z,21Z)-Tetracosahexaenoyl-CoA => (2E,6Z,9Z,12Z,15Z,18Z,21Z)-Tetracosaheptaenoyl-CoA. Reaction R07934. No gene is listed for this step.
Step 2: (2E,6Z,9Z,12Z,15Z,18Z,21Z)-Tetracosaheptaenoyl-CoA => (3R,6Z,9Z,12Z,15Z,18Z,21Z)-3-Hydroxytetracosahexaenoyl-CoA. (3R,6Z,9Z,12Z,15Z,18Z,21Z)-3-Hydroxytetracosahexaenoyl-CoA <=> (2E,6Z,9Z,12Z,15Z,18Z,21Z)-Tetracosaheptaenoyl-CoA + H2O (R07935, EC 4.2.1.119). Catalysed by (3R)-3-hydroxyacyl-CoA dehydrogenase / 3a,7a,12a-trihydroxy-5b-cholest-24-enoyl-CoA hydratase / enoyl-CoA hydratase 2: Mfe2 (124218728).
Step 3: (3R,6Z,9Z,12Z,15Z,18Z,21Z)-3-Hydroxytetracosahexaenoyl-CoA => (6Z,9Z,12Z,15Z,18Z,21Z)-3-Oxotetracosahexaenoyl-CoA. (3R,6Z,9Z,12Z,15Z,18Z,21Z)-3-Hydroxytetracosahexaenoyl-CoA + NAD+ <=> (6Z,9Z,12Z,15Z,18Z,21Z)-3-Oxotetracosahexaenoyl-CoA + NADH + H+ (R07936, EC 1.1.1.-). Catalysed by (3R)-3-hydroxyacyl-CoA dehydrogenase / 3a,7a,12a-trihydroxy-5b-cholest-24-enoyl-CoA hydratase / enoyl-CoA hydratase 2: Mfe2.
Step 4: (6Z,9Z,12Z,15Z,18Z,21Z)-3-Oxotetracosahexaenoyl-CoA => (4Z,7Z,10Z,13Z,16Z,19Z)-Docosahexaenoyl-CoA. (4Z,7Z,10Z,13Z,16Z,19Z)-Docosahexaenoyl-CoA + Acetyl-CoA <=> CoA + (6Z,9Z,12Z,15Z,18Z,21Z)-3-Oxotetracosahexaenoyl-CoA (R07937, EC 2.3.1.176). Catalysed by sterol carrier protein 2: ScpX (124221936).
Step 5: New starting compound: (6Z,9Z,12Z,15Z,18Z)-Tetracosapentaenoyl-CoA => (2E,6Z,9Z,12Z,15Z,18Z)-Tetracosahexaenoyl-CoA. Reaction R07950. No gene is listed for this step.
Step 6: (2E,6Z,9Z,12Z,15Z,18Z)-Tetracosahexaenoyl-CoA => (3R,6Z,9Z,12Z,15Z,18Z)-3-Hydroxytetracosapentaenoyl-CoA. (3R,6Z,9Z,12Z,15Z,18Z)-3-Hydroxytetracosapentaenoyl-CoA <=> (2E,6Z,9Z,12Z,15Z,18Z)-Tetracosahexaenoyl-CoA + H2O (R07951, EC 4.2.1.119). Catalysed by (3R)-3-hydroxyacyl-CoA dehydrogenase / 3a,7a,12a-trihydroxy-5b-cholest-24-enoyl-CoA hydratase / enoyl-CoA hydratase 2: Mfe2.
Step 7: (3R,6Z,9Z,12Z,15Z,18Z)-3-Hydroxytetracosapentaenoyl-CoA => (6Z,9Z,12Z,15Z,18Z)-3-Oxotetracosapentaenoyl-CoA. (3R,6Z,9Z,12Z,15Z,18Z)-3-Hydroxytetracosapentaenoyl-CoA + NAD+ <=> (6Z,9Z,12Z,15Z,18Z)-3-Oxotetracosapentaenoyl-CoA + NADH + H+ (R07952, EC 1.1.1.-). Catalysed by (3R)-3-hydroxyacyl-CoA dehydrogenase / 3a,7a,12a-trihydroxy-5b-cholest-24-enoyl-CoA hydratase / enoyl-CoA hydratase 2: Mfe2.
Step 8: (6Z,9Z,12Z,15Z,18Z)-3-Oxotetracosapentaenoyl-CoA => (4Z,7Z,10Z,13Z,16Z)-Docosapentaenoyl-CoA. (4Z,7Z,10Z,13Z,16Z)-Docosapentaenoyl-CoA + Acetyl-CoA <=> CoA + (6Z,9Z,12Z,15Z,18Z)-3-Oxotetracosapentaenoyl-CoA (R07953, EC 2.3.1.176). Catalysed by sterol carrier protein 2: ScpX.

Further reactions
  Palmitoyl-CoA => 3-Oxostearoyl-CoA + CO2 + CoA. Malonyl-CoA + Palmitoyl-CoA <=> 3-Oxostearoyl-CoA + CoA + CO2 (R07758, EC 2.3.1.199). Catalysed by elongation of very long chain fatty acids protein 6: 124211362.
  3-Oxostearoyl-CoA + NADPH + H+ => NADP+ + 3-Hydroxyoctadecanoyl-CoA. 3-Oxostearoyl-CoA + NADPH + H+ <=> 3-Hydroxyoctadecanoyl-CoA + NADP+ (R07759, EC 1.1.1.330). Catalysed by 17beta-estradiol 17-dehydrogenase / very-long-chain 3-oxoacyl-CoA reductase: 124216377.
  3-Hydroxyoctadecanoyl-CoA => (2E)-Octadecenoyl-CoA. 3-Hydroxyoctadecanoyl-CoA <=> (2E)-Octadecenoyl-CoA + H2O (R07760, EC 4.2.1.134). Catalysed by very-long-chain (3R)-3-hydroxyacyl-CoA dehydratase: Hacd1 (124218168), Hacd2 (124220495).
  NADPH + H+ + (2E)-Octadecenoyl-CoA => Stearoyl-CoA. (2E)-Octadecenoyl-CoA + NADPH + H+ <=> Stearoyl-CoA + NADP+ (R07761, EC 1.3.1.93). Catalysed by very-long-chain enoyl-CoA reductase: 124214990.
  Stearoyl-CoA => Oleoyl-CoA. Stearoyl-CoA + 2 Ferrocytochrome b5 + Oxygen + 2 H+ <=> Oleoyl-CoA + 2 Ferricytochrome b5 + 2 H2O (R02222, EC 1.14.19.1). Catalysed by stearoyl-CoA desaturase (Delta-9 desaturase): 124210666, 124210779, 124211841, 124213621, 124214501, 124216198, 124216200, 124216201, 124216202, 124217888, 124222650, 124222668, 124222676.
  Palmitoyl-CoA => Palmitoleoyl-CoA. Palmitoyl-CoA + 2 Ferrocytochrome b5 + Oxygen + 2 H+ <=> Palmitoleoyl-CoA + 2 Ferricytochrome b5 + 2 H2O (R12173, EC 1.14.19.1). Catalysed by stearoyl-CoA desaturase (Delta-9 desaturase): 124210666, 124210779, 124211841, 124213621, 124214501, 124216198, 124216200, 124216201, 124216202, 124217888, 124222650, 124222668, 124222676.

Other genes on the map
  124216919: very long chain fatty acid elongase 4-like [K10249; EC 2.3.1.199]
  124221403: very long chain fatty acid elongase 4 [K10249; EC 2.3.1.199]
  124216907: very long chain fatty acid elongase AAEL008004 isoform X1 [K10250; EC 2.3.1.199]
  124216910: very long chain fatty acid elongase 7 isoform X1 [K10250; EC 2.3.1.199]
  124216911: very long chain fatty acid elongase AAEL008004 [K10250; EC 2.3.1.199]
  124216916: very long chain fatty acid elongase AAEL008004 [K10250; EC 2.3.1.199]
  124223088: very long chain fatty acid elongase 1 isoform X1 [K10250; EC 2.3.1.199]
  124217929: acyl-coenzyme
  124219786: peroxisomal acyl-coenzyme
  124220026: peroxisomal acyl-coenzyme

The pathway described above: Biosynthesis of unsaturated fatty acids - Neodiprion pinetum (white pine sawfly)
KEGG pathway npt01040
Class: Metabolism > Lipid metabolism

Modules complete in this genome
  Fatty acid elongation in endoplasmic reticulum (M00415)
